Pathway: Phosphonate and phosphinate metabolism - Chimaeribacter arupi
KEGG pathway caru00440
Organism: Chimaeribacter arupi (Prokaryotes > Bacteria > Enterobacteria > Chimaeribacter)
Derived from the reference map by orthology, which does not show that the pathway is active here.
Class: Metabolism > Metabolism of other amino acids

Natural products containing carbon-phosphorous bonds, so-called C-P compounds, are derivatives of phosphonate and phosphinate with substitution of alkyl group for hydrogen of phosphorus-hydrogen bonds. C-P compounds have been found in many organisms, but only protists and bacteria, mostly Actinobacteria, have biosynthetic capacity. A common reaction in the biosynthetic pathway is C-P bond forming reaction from phosphoenolpyruvate (PEP) to phosphonopyruvate (PnPy) catalyzed by PEP phosphomutase. 2-Aminoethylphosphonate (AEP) is the most abundant C-P compound in the natural world. AEP derivatives include phosphonoprotein, phosphonoglycan, and phosphonolipid. Other known C-P compounds are bioactive substances used in medicine (antibiotics) and agriculture (herbicide) such as fosfomycin, FR-33289, rhizocticin, and bialaphos.

Reactions
* Phosphonoacetaldehyde => Acetaldehyde. Phosphonoacetaldehyde + H2O <=> Acetaldehyde + Orthophosphate (R00747, EC 3.11.1.1). Catalysed by phosphonoacetaldehyde hydrolase: P0E69_04665.
* 2-Aminoethylphosphonate => Phosphonoacetaldehyde. 2-Aminoethylphosphonate + Pyruvate <=> Phosphonoacetaldehyde + L-Alanine (R04152, EC 2.6.1.37). Catalysed by 2-aminoethylphosphonate-pyruvate transaminase: phnW (P0E69_04660).
